Organism: Aquicoccus porphyridii. Proteins placed by automatic annotation (unreviewed entries).

Member: glucose-6-phosphate isomerase (EC 5.3.1.9). Genes: pgi (FLO80_02475, A0A5A9ZWP4)
  alpha-D-glucose 6-phosphate = beta-D-fructose 6-phosphate [RHEA:11816]
Member: triose-phosphate isomerase (EC 5.3.1.1). Genes: tpiA (FLO80_00070, A0A5A9ZTY6)
  D-glyceraldehyde 3-phosphate = dihydroxyacetone phosphate [RHEA:18585]
Member: phosphoenolpyruvate carboxykinase (ATP) (EC 4.1.1.49). Genes: pckA (FLO80_08820, A0A5A9ZGA7)
  oxaloacetate + ATP = phosphoenolpyruvate + ADP + CO2 [RHEA:18617]
Member: pyruvate carboxylase (EC 6.4.1.1). Genes: FLO80_04220 (A0A5A9ZSM6)
  hydrogencarbonate + pyruvate + ATP = oxaloacetate + ADP + phosphate + H(+) [RHEA:20844]

Pathway: gluconeogenesis (carbohydrate biosynthesis) in Aquicoccus porphyridii.
